Organism: Rhodovulum bhavnagarense. Proteins placed by automatic annotation (unreviewed entries).

Sub-pathway: L-threonine from L-aspartate
Step 1 of 5: aspartate kinase (EC 2.7.2.4). Genes: EV663_101131 (A0A4R2RSJ5)
  L-aspartate + ATP = 4-phospho-L-aspartate + ADP [RHEA:23776]
Step 2 of 5: aspartate-semialdehyde dehydrogenase (EC 1.2.1.11). Genes: asd (EV663_11419, A0A4R2RB14)
  L-aspartate 4-semialdehyde + phosphate + NADP(+) = 4-phospho-L-aspartate + NADPH + H(+) [RHEA:24284]
Step 5 of 5: threonine synthase (EC 4.2.3.1). Genes: EV663_102130 (A0A4V2SWF5)
  O-phospho-L-homoserine + H2O = L-threonine + phosphate [RHEA:10840]

Not placed at a step:
Other members. Genes: EV663_10849 (A0A4R2RBI1)

Pathway: L-threonine biosynthesis (amino-acid biosynthesis) in Rhodovulum bhavnagarense.
